Organism: Oryza punctata

Inferred computationally, by protein orthology, from the curated rice pathway; names of forms and residue numbers follow that pathway's proteins.

Steps, following the curated links (steps without a link are placed after those that make their inputs):

1. cystathionine beta-lyase
Inputs: H2O + CYSTA
Outputs: L-homocysteine + NH3 + PYR
Compartment: plastid stroma
Catalysed by: aminotransferase (LOC_OS11G35040.1) [cytosol]
Where:
  CYSTA = cystathionine
  PYR = pyruvate
  aminotransferase (LOC_OS11G35040.1) = any of OPUNC06G13160, OPUNC02G11930, OPUNC06G04740
Next: step 2, step 3

2. 5-methyltetrahydropteroyltriglutamate--homocysteine S-methyltransferase
Inputs: LHCYS + 5-methyltetrahydropteroyltri-L-glutamate
Outputs: L-Met + tetrahydropteroyltri-L-glutamate
Compartment: cytosol
Catalysed by: OPUNC12G17480, 5-methyltetrahydropteroyltriglutamate-homocysteine S-methyltransferase activity (EC 2.1.1.14)
Where:
  LHCYS = L-homocysteine
  5-methyltetrahydropteroyltri-L-glutamate = 5-methyltetrahydropteroyltri-L-glutamic acid
  L-Met = L-methionine zwitterion
  tetrahydropteroyltri-L-glutamate = tetrahydropteroyltri-L-glutamic acid
Follows, from another pathway: Adenosylhomocysteinase
Leads on, in another pathway, to: Methionine adenosyltransferase

3. S-methyl-L-methionine+L-homocysteine->L-methionine
Inputs: LHCYS + SMM
Outputs: L-Met
Compartment: cytosol
Catalysed by: homocysteine S-methyltransferase, S-adenosylmethionine-homocysteine S-methyltransferase activity (EC 2.1.1.10)
Where:
  SMM = S-methyl-L-methionine zwitterion
  homocysteine S-methyltransferase = any of OPUNC03G08470, OPUNC12G16560
Follows, from another pathway: Methionine S-methyltransferase
Leads on, in another pathway, to: Methionine S-methyltransferase

4. homocysteine S-methyltransferase
Inputs: LHCYS + AdoMet
Outputs: AdoHcy + L-Met
Compartment: cytosol
Catalysed by: homocysteine S-methyltransferase
Where:
  AdoMet = S-adenosyl-L-methionine zwitterion
  AdoHcy = S-adenosyl-L-homocysteine zwitterion

Genes (6): OPUNC02G11930, OPUNC03G08470, OPUNC06G04740, OPUNC06G13160, OPUNC12G16560, OPUNC12G17480

Pathway: Methionine biosynthesis II
Plant Reactome R-OPU-1119400; GO: L-methionine biosynthetic process (GO:0071265)

Parent pathway: Amino acid biosynthesis